tRNA modification in Candidatus Hepatoplasma crinochetorum Av

Genome GCF_000582535.1 (Mycoplasmota); 17 of 67 orthologous groups present.

- TsaB, tRNA A37 threonylcarbamoyladenosine modification protein TsaB (COG1214): X271_RS00280 (WP_128824160.1, 185 aa)
- TsaC, tRNA A37 threonylcarbamoyladenosine synthetase subunit TsaC/SUA5/YrdC (COG0009; EC 2.7.7.87): X271_RS00620 (WP_025208535.1, 183 aa)
- TsaD, tRNA A37 threonylcarbamoyltransferase TsaD (COG0533; EC 2.3.1.234): X271_RS00290 (WP_038462210.1, 330 aa)
- TsaE, tRNA A37 threonylcarbamoyladenosine biosynthesis protein TsaE (COG0802): X271_RS00275 (WP_025208473.1, 140 aa)
- TrmB, tRNA G46 N7-methylase TrmB (COG0220; EC 2.1.1.33): X271_RS02540 (WP_025208902.1, 214 aa)
- TrmD, tRNA G37 N-methylase TrmD (COG0336; EC 2.1.1.228): X271_RS00790 (WP_025208568.1, 221 aa)
- MnmA, tRNA U34 2-thiouridine synthase MnmA/TrmU, contains the PP-loop ATPase domain (COG0482; EC 2.8.1.13): X271_RS00570 (WP_025208525.1, 460 aa)
- MnmE, tRNA U34 5-carboxymethylaminomethyl modifying GTPase MnmE/TrmE (COG0486): X271_RS02975 (WP_158380607.1, 446 aa)
- MnmG, tRNA U34 5-carboxymethylaminomethyl modifying enzyme MnmG/GidA (COG0445): X271_RS02915 (WP_038462293.1, 625 aa)
- SpoU, tRNA G18 (ribose-2'-O)-methylase SpoU (COG0566; EC 2.1.1.34): X271_RS00980 (WP_025208605.1, 255 aa), X271_RS02505 (WP_025208895.1, 238 aa)
- RluF, tRNA(Tyr)-35 pseudouridylate synthase RluF (COG1187): X271_RS00965 (WP_025208602.1, 243 aa)
- TilS, tRNA(Ile)-lysidine synthase TilS/MesJ or tRNA-C32 2-thiocytidine synthase TtcA (COG0037; EC 6.3.4.19;EC 2.8.1.-): X271_RS00065 (WP_025208433.1, 312 aa)
- Dcm, tRNA-C38 C5-methylase DNMT2/TRDMT1 (COG0270; EC 2.1.1.204): X271_RS02700 (WP_038462289.1, 351 aa), X271_RS02705 (WP_025208937.1, 360 aa)
- TapT, tRNA-U47 aminocarboxypropyltransferase TapT (COG1187; EC:2.5.1.25): X271_RS00965 (WP_025208602.1, 243 aa)
- TrmK, tRNA-A22 N1-methylase (COG2384; EC 2.1.1.217): X271_RS01635 (WP_025208733.1, 215 aa)
- TruA, tRNA-U38,U39,U40 pseudouridine synthase TruA (COG0101; EC 5.4.99.12): X271_RS00830 (WP_025208577.1, 250 aa)
- TruB, tRNA-U55 pseudouridine synthase TruB (COG0130; EC 5.4.99.25): X271_RS00920 (WP_025208593.1, 278 aa)
Not found in this genome: DusA (COG0042), MiaA (COG0324), MiaB (COG0621), MiaE (COG4445), TcdA (COG1179), Bud32 (COG3642), Pcc1 (COG2892), Trm11 (COG1041), MnmC (COG4121), PcnB (COG0617), QueA (COG0809), QueC (COG0603), QueD (COG0720), QueE (COG0602), QueFC (COG0780), QueG (COG1600), CCA1 (COG1746), Cgi121 (COG1617), Gcd14 (COG2519), Pus10 (COG1258), SEN2 (COG1676), SelU (COG2603), TadA (COG0590), Tan1 (COG1818), Tgt (COG0343), Thg1 (COG4021), TiaS (COG1571), TmcA (COG1444), TmcAL (COG1323), Trl1 (COG5324), Trm4 (COG0144), Trm5 (COG2520), Trm7 (COG0293), TrmA (COG2265), TrmFO (COG1206), TrmJ (COG0565), CmoB (COG0500), CmoM (COG2227), TrmL (COG0219), TrmN6 (COG4123), TrmO (COG1720), TrmR (COG4122), TrmY (COG1901), Trm1 (COG1867), Trm10 (COG2419), Trm14 (COG0116), TruD (COG0585), Tyw1 (COG0731), Tyw3 (COG1590),  (COG2117)
